One subsystem of 16bestgem Pythium ultimum, a genome-scale metabolic model of Globisporangium ultimum: 5 reactions and 27 genes.

1. 1,2-diacylglycerol kinase (ambiguous)
   ATP + a 1,2-diacyl-sn-glycerol → H+ + a phosphatidate + ADP  (cytosol)
   Genes: (PYU1_T000141) or (PYU1_T004246) or (PYU1_T006004) or (PYU1_T012002 and PYU1_T012004) or (PYU1_T012303 and PYU1_T012304)

2. CDP diglyceride pyrophosphorylase
   CTP + a phosphatidate + H+ → a CDP-diacylglycerol + diphosphate  (cytosol)
   Genes: (PYU1_T012727 and PYU1_T011799 and PYU1_T011791) or (PYU1_T010983) or (PYU1_T008002) or (PYU1_T011018) or (PYU1_T006023) or (PYU1_T011799) or (PYU1_T012727) or (PYU1_T006743) or (PYU1_T013845) or (PYU1_T010985)

3. 3-phosphatidyl-1'-glycerol-3'-phosphate synthase
   a CDP-diacylglycerol + sn-glycerol 3-phosphate → CMP + a phosphatidylglycerophosphate + H+  (cytosol)
   Genes: PYU1_T012005

4. phosphatidylglycerophosphatase
   a phosphatidylglycerophosphate + H2O → a phosphatidylglycerol + phosphate  (cytosol)
   Genes: (PYU1_T007768) or (PYU1_T001562) or (PYU1_T000799) or (PYU1_T003477) or (PYU1_T013649)

5. UTP:alpha-D-glucose-1-phosphate uridylyltransferase
   UTP + α-D-glucopyranose 1-phosphate + H+ ⇌ UDP-α-D-glucose + diphosphate  (cytosol)
   Genes: (PYU1_T002992) or (PYU1_T001767) or (PYU1_T000992) or (PYU1_T012682)

Genes: PYU1_T012727, PYU1_T011799, PYU1_T011791, PYU1_T010983, PYU1_T008002, PYU1_T011018, PYU1_T006023, PYU1_T006743, PYU1_T013845, PYU1_T010985, PYU1_T000141, PYU1_T004246, PYU1_T006004, PYU1_T012002, PYU1_T012004, PYU1_T012303, PYU1_T012304, PYU1_T002992, PYU1_T001767, PYU1_T000992, PYU1_T012682, PYU1_T007768, PYU1_T001562, PYU1_T000799, PYU1_T003477, PYU1_T013649, PYU1_T012005

Subsystem: type I lipoteichoic acid biosynthesis (S. aureus)